Carbohydrate metabolism > sucrose metabolism > biosynthesis > sucrose-phosphate phosphatase
Medicago truncatula, MapMan bin assignment (PLAZA 5.0)

Identifier: 3.1.2.8
Parent bin: Carbohydrate metabolism > sucrose metabolism > biosynthesis

Genes assigned to this bin (2):
- Medtr1g040560
- Medtr1g054980
